A KEGG organism pathway
Organism: Mycetocola spongiae (Prokaryotes > Bacteria > Actinomycetota > Mycetocola)
The steps and any description are KEGG's general ones. This genome's genes are matched to them by orthology.

Genes:
  KXZ72_11980: UvrD-helicase domain-containing protein [K03657; EC 5.6.2.4]
  KXZ72_14170: ATP-dependent helicase [K03657; EC 5.6.2.4]
  KXZ72_14215: ATP-dependent helicase [K03657; EC 5.6.2.4]
  xseA (KXZ72_13820): exodeoxyribonuclease VII large subunit [K03601; EC 3.1.11.6]
  KXZ72_13815: exodeoxyribonuclease VII small subunit [K03602; EC 3.1.11.6]
  KXZ72_00715: single-stranded DNA-binding protein [K03111]
  KXZ72_09875: single-stranded DNA-binding protein [K03111]
  dnaE (KXZ72_03605): DNA polymerase III subunit alpha [K02337; EC 2.7.7.7]
  KXZ72_00785: hypothetical protein [K02338; EC 2.7.7.7]
  dnaN (KXZ72_09645): DNA polymerase III subunit beta [K02338; EC 2.7.7.7]
  KXZ72_07510: DNA polymerase III subunit gamma and tau [K02343; EC 2.7.7.7]
  KXZ72_01590: DNA polymerase III subunit delta [K02340; EC 2.7.7.7]
  KXZ72_07360: DNA polymerase III subunit delta' [K02341; EC 2.7.7.7]
  KXZ72_03095: 3'-5' exonuclease [K02342; EC 2.7.7.7]
  KXZ72_03115: DNA polymerase III subunit epsilon [K02342; EC 2.7.7.7]
  ligA (KXZ72_00480): NAD-dependent DNA ligase LigA [K01972; EC 6.5.1.2]

Name of this pathway: Mismatch repair - Mycetocola spongiae
KEGG pathway mspo03430
Class: Genetic Information Processing > Replication and repair

DNA mismatch repair (MMR) is a highly conserved biological pathway that plays a key role in maintaining genomic stability. MMR corrects DNA mismatches generated during DNA replication, thereby preventing mutations from becoming permanent in dividing cells. MMR also suppresses homologous recombination and was recently shown to play a role in DNA damage signaling. Defects in MMR are associated with genome-wide instability, predisposition to certain types of cancer including HNPCC, resistance to certain chemotherapeutic agents, and abnormalities in meiosis and sterility in mammalian systems. The Escherichia coli MMR pathway has been extensively studied and is well characterized. In E. coli, the mismatch-activated MutS-MutL-ATP complex licenses MutH to incise the nearest unmethylated GATC sequence. UvrD and an exonuclease generate a gap. This gap is filled by pol III and DNA ligase. The GATC sites are then methylated by Dam. Several human MMR proteins have been identified based on their homology to E. coli MMR proteins. These include human homologs of MutS and MutL. Although E. coli MutS and MutL proteins are homodimers, human MutS and MutL homologs are heterodimers. The role of hemimethylated dGATC sites as a signal for strand discrimination is not conserved from E. coli to human. Human MMR is presumed to be nick-directed in vivo, and is thought to discriminate daughter and template strands using a strand-specific nick.
